Organism: Lonicera japonica
Source: MapMan bin assignment (PLAZA 5.0)

SWI-B complexes (2):
Lj4C138G6, Lj5A217G84

Plastid nucleoid-associated activities (1):
Lj6A811T79

MapMan bin: Chromatin organisation > organelle machinery
Identifier: 12.6
Parent bin: Chromatin organisation
Child terms with annotated genes: Chromatin organisation > organelle machinery > SWI-B chromatin-remodeling complexes (2); Chromatin organisation > organelle machinery > plastid nucleoid-associated activities (1)
